Organism: Corynebacterium pollutisoli. Proteins placed by automatic annotation (unreviewed entries).

Sub-pathway: UDP from UMP (UMPK route)
Step 1 of 1: UMP kinase (EC 2.7.4.22). Genes: pyrH (SAMN06295981_0527, A0A1X7I7V9)
  UMP + ATP = UDP + ADP [RHEA:24400]

Sub-pathway: CTP from UDP
Step 2 of 2: CTP synthase (glutamine hydrolyzing) (EC 6.3.4.2). Genes: pyrG (SAMN06295981_1760, A0A1X7JNH4)
  UTP + L-glutamine + ATP + H2O = CTP + L-glutamate + ADP + phosphate + 2 H(+) [RHEA:26426]
  L-glutamine + H2O = L-glutamate + NH4(+) [RHEA:15889]
  UTP + NH4(+) + ATP = CTP + ADP + phosphate + 2 H(+) [RHEA:16597]

Pathway: CTP biosynthesis via de novo pathway (pyrimidine metabolism) in Corynebacterium pollutisoli.
